# Ribosome - Staphylococcus epidermidis RP62A (MRSE)
KEGG pathway ser03010
Organism: Staphylococcus epidermidis RP62A (MRSE) (Prokaryotes > Bacteria > Bacilli > Staphylococcus)
Derived from the reference map by orthology, which does not show that the pathway is active here.
Class: Genetic Information Processing > Translation

Genes:
* rrsA (SERP_Se16SA): 16S ribosomal RNA [K01977]
* rrsB (SERP_Se16SB): 16S ribosomal RNA [K01977]
* rrsC (SERP_Se16SC): 16S ribosomal RNA [K01977]
* rrsD (SERP_Se16SD): 16S ribosomal RNA [K01977]
* rrsE (SERP_Se16SE): 16S ribosomal RNA [K01977]
* rrsF (SERP_Se16SF): 16S ribosomal RNA [K01977]
* rrlA (SERP_Se23SA): 23S ribosomal RNA [K01980]
* rrlB (SERP_Se23SB): 23S ribosomal RNA [K01980]
* rrlC (SERP_Se23SC): 23S ribosomal RNA [K01980]
* rrlD (SERP_Se23SD): 23S ribosomal RNA [K01980]
* rrlE (SERP_Se23SE): 23S ribosomal RNA [K01980]
* rrlF (SERP_Se23SF): 23S ribosomal RNA [K01980]
* rrfA (SERP_Se5SA): 5S ribosomal RNA [K01985]
* rrfB (SERP_Se5SB): 5S ribosomal RNA [K01985]
* rrfC (SERP_Se5SC): 5S ribosomal RNA [K01985]
* rrfD (SERP_Se5SD): 5S ribosomal RNA [K01985]
* rrfE (SERP_Se5SE): 5S ribosomal RNA [K01985]
* rrfF (SERP_Se5SF): 5S ribosomal RNA [K01985]
* rrfG (SERP_Se5SG): 1 ribosomal RNA [K01985]
* SERP1044: ribosomal protein S1 [K02945]
* rpsB (SERP0823): ribosomal protein S2 [K02967]
* rpsC (SERP1825): ribosomal protein S3 [K02982]
* rpsD (SERP1284): ribosomal protein S4 [K02986]
* rpsE (SERP1814): ribosomal protein S5 [K02988]
* rpsF (SERP0044): ribosomal protein S6 [K02990]
* rpsG (SERP0187): ribosomal protein S7 [K02992]
* rpsH (SERP1817): ribosomal protein S8 [K02994]
* rpsI (SERP1798): ribosomal protein S9 [K02996]
* rpsJ (SERP1832): ribosomal protein S10 [K02946]
* rpsK (SERP1806): ribosomal protein S11 [K02948]
* rpsL (SERP0186): ribosomal protein S12 [K02950]
* rpsM (SERP1807): ribosomal protein S13/S18 [K02952]
* rpsN-1 (SERP0905): ribosomal protein S14 [K02954]
* rpsN-2 (SERP1818): ribosomal protein S14 [K02954]
* rpsO (SERP0840): ribosomal protein S15 [K02956]
* rpsP (SERP0804): ribosomal protein S16 [K02959]
* rpsQ (SERP1822): ribosomal protein S17 [K02961]
* rpsR (SERP0046): ribosomal protein S18 [K02963]
* rpsS (SERP1827): ribosomal protein S19 [K02965]
* rpsT (SERP1153): ribosomal protein S20 [K02968]
* rpsU (SERP1143): ribosomal protein S21 [K02970]
* rplA (SERP0179): ribosomal protein L1 [K02863]
* rplB (SERP1828): ribosomal protein L2 [K02886]
* rplC (SERP1831): ribosomal protein L3 [K02906]
* rplD (SERP1830): ribosomal protein L4 [K02926]
* rplE (SERP1819): ribosomal protein L5 [K02931]
* rplF (SERP1816): ribosomal protein L6 [K02933]
* SERP0185: 30S ribosomal protein L7Ae, putative [K07590]
* rplI (SERP2538): ribosomal protein L9 [K02939]
* rplJ (SERP0180): ribosomal protein L10 [K02864]
* rplK (SERP0178): ribosomal protein L11 [K02867]
* rplL (SERP0181): ribosomal protein L7/L12 [K02935]
* rplM (SERP1799): ribosomal protein L13 [K02871]
* rplN (SERP1821): ribosomal protein L14 [K02874]
* rplO (SERP1812): ribosomal protein L15 [K02876]
* rplP (SERP1824): ribosomal protein L16 [K02878]
* rplQ (SERP1804): ribosomal protein L17 [K02879]
* rplR (SERP1815): ribosomal protein L18 [K02881]
* rplS (SERP0807): ribosomal protein L19 [K02884]
* rplT (SERP1242): ribosomal protein L20 [K02887]
* rplU (SERP1211): ribosomal protein L21 [K02888]
* rplV (SERP1826): ribosomal protein L22 [K02890]
* rplW (SERP1829): ribosomal protein L23 [K02892]
* rplX (SERP1820): ribosomal protein L24 [K02895]
* rplY (SERP0139): ribosomal protein L25 [K02897]
* rpmA (SERP1209): ribosomal protein L27 [K02899]
* rpmB (SERP0790): ribosomal protein L28 [K02902]
* rpmC (SERP1823): ribosomal protein L29 [K02904]
* rpmD (SERP1813): ribosomal protein L30 [K02907]
* rpmE (SERP1727): ribosomal protein L31 [K02909]
* rpmF (SERP0718): ribosomal protein L32 [K02911]
* rpmG-1 (SERP0175): ribosomal protein L33 [K02913]
* rpmG-2 (SERP0904): ribosomal protein L33 [K02913]
* rpmG-3 (SERP1116): ribosomal protein L33 [K02913]
* rpmH (SERP0001): ribosomal protein L34 [K02914]
* rpmI (SERP1243): ribosomal protein L35 [K02916]
* rpmJ (SERP1808): ribosomal protein L36 [K02919]
